Hopanoid biosynthesis in Polycladomyces abyssicola

Class: Secondary metabolite biosynthesis. Proteins placed by automatic annotation (unreviewed entries).

Other members. Genes: sqhC (JIR001_24940, A0A8D5ZPS8)
